Secondary metabolism > phenolics > flavonoid biosynthesis > anthocyanidins > anthocyanidin synthase
Glycine max, MapMan bin assignment (MapMan store resource 533)

Identifier: 9.2.2.10.2
Parent bin: Secondary metabolism > phenolics > flavonoid biosynthesis > anthocyanidins

Genes assigned to this bin (2):
- ANS2 (anthocyanidin synthase)
- ANS3 (leucoanthocyanidin dioxygenase)
